# Pavir.1KG020700 targets (part 9 of 12)

Organism: Panicum virgatum
Source: PlantRegMap

Genes with the motif in their promoter, continued:
Pavir.7KG375600, Pavir.7KG375700, Pavir.7KG376400, Pavir.7KG376500, Pavir.7KG377300, Pavir.7KG378600, Pavir.7KG379700, Pavir.7KG379800, Pavir.7KG380000, Pavir.7KG381800, Pavir.7KG382000, Pavir.7KG382300, Pavir.7KG383100, Pavir.7KG383200, Pavir.7KG384700, Pavir.7KG384800, Pavir.7KG385600, Pavir.7KG386400, Pavir.7KG386500, Pavir.7KG386800, Pavir.7KG388100, Pavir.7KG388400, Pavir.7KG388800, Pavir.7KG389900, Pavir.7KG390500,
Pavir.7KG391000, Pavir.7KG392800, Pavir.7KG393500, Pavir.7KG394400, Pavir.7KG395300, Pavir.7KG396400, Pavir.7KG397700, Pavir.7KG398500, Pavir.7KG398800, Pavir.7KG400300, Pavir.7KG400400, Pavir.7KG400900, Pavir.7KG401900, Pavir.7KG402100, Pavir.7KG402300, Pavir.7KG402500, Pavir.7KG402700, Pavir.7KG402800, Pavir.7KG403800, Pavir.7KG404600, Pavir.7KG404800, Pavir.7KG406000, Pavir.7KG406100, Pavir.7KG407000, Pavir.7KG408300,
Pavir.7KG409000, Pavir.7KG409100, Pavir.7KG410100, Pavir.7KG410200, Pavir.7KG411600, Pavir.7KG412400, Pavir.7KG412500, Pavir.7KG412600, Pavir.7KG412700, Pavir.7KG413400, Pavir.7KG414700, Pavir.7KG415800, Pavir.7KG416900, Pavir.7KG418200, Pavir.7KG419700, Pavir.7KG419800, Pavir.7KG422300, Pavir.7KG422600, Pavir.7KG423000, Pavir.7KG423100, Pavir.7KG424500, Pavir.7KG424700, Pavir.7KG425000, Pavir.7KG426300, Pavir.7KG426400,
Pavir.7KG427300, Pavir.7KG427600, Pavir.7KG427800, Pavir.7KG428100, Pavir.7KG428200, Pavir.7KG429100, Pavir.7KG429600, Pavir.7KG429900, Pavir.7KG431000, Pavir.7KG431600, Pavir.7KG431900, Pavir.7KG432100, Pavir.7KG432500, Pavir.7KG432900, Pavir.7KG433000, Pavir.7KG435100, Pavir.7NG000400, Pavir.7NG000500, Pavir.7NG000700, Pavir.7NG000800, Pavir.7NG001500, Pavir.7NG004100, Pavir.7NG004600, Pavir.7NG005400, Pavir.7NG005600,
Pavir.7NG006700, Pavir.7NG007200, Pavir.7NG008300, Pavir.7NG008500, Pavir.7NG009400, Pavir.7NG009900, Pavir.7NG010100, Pavir.7NG012000, Pavir.7NG012700, Pavir.7NG013200, Pavir.7NG013700, Pavir.7NG014100, Pavir.7NG014400, Pavir.7NG016100, Pavir.7NG016900, Pavir.7NG017200, Pavir.7NG017600, Pavir.7NG017700, Pavir.7NG017900, Pavir.7NG018100, Pavir.7NG018400, Pavir.7NG019200, Pavir.7NG019300, Pavir.7NG019800, Pavir.7NG020200,
Pavir.7NG020500, Pavir.7NG020800, Pavir.7NG020900, Pavir.7NG021000, Pavir.7NG021700, Pavir.7NG022500, Pavir.7NG022600, Pavir.7NG023200, Pavir.7NG024500, Pavir.7NG025100, Pavir.7NG026300, Pavir.7NG027900, Pavir.7NG028800, Pavir.7NG029200, Pavir.7NG029300, Pavir.7NG030200, Pavir.7NG030300, Pavir.7NG032700, Pavir.7NG032900, Pavir.7NG033200, Pavir.7NG033500, Pavir.7NG034000, Pavir.7NG034800, Pavir.7NG035200, Pavir.7NG035700,
Pavir.7NG036100, Pavir.7NG036500, Pavir.7NG036900, Pavir.7NG037200, Pavir.7NG037600, Pavir.7NG037800, Pavir.7NG038100, Pavir.7NG038500, Pavir.7NG038800, Pavir.7NG039100, Pavir.7NG040200, Pavir.7NG040700, Pavir.7NG040800, Pavir.7NG042000, Pavir.7NG042800, Pavir.7NG043600, Pavir.7NG044100, Pavir.7NG046000, Pavir.7NG046600, Pavir.7NG047700, Pavir.7NG047800, Pavir.7NG048300, Pavir.7NG049100, Pavir.7NG051600, Pavir.7NG052700,
Pavir.7NG053200, Pavir.7NG053400, Pavir.7NG053600, Pavir.7NG054500, Pavir.7NG054600, Pavir.7NG054700, Pavir.7NG055100, Pavir.7NG055700, Pavir.7NG056000, Pavir.7NG058200, Pavir.7NG058300, Pavir.7NG059500, Pavir.7NG060900, Pavir.7NG061700, Pavir.7NG063200, Pavir.7NG063700, Pavir.7NG064300, Pavir.7NG064500, Pavir.7NG064800, Pavir.7NG065000, Pavir.7NG065700, Pavir.7NG067200, Pavir.7NG068400, Pavir.7NG068500, Pavir.7NG068700,
Pavir.7NG070300, Pavir.7NG070800, Pavir.7NG071000, Pavir.7NG072500, Pavir.7NG074700, Pavir.7NG074800, Pavir.7NG075800, Pavir.7NG076300, Pavir.7NG077000, Pavir.7NG077200, Pavir.7NG078200, Pavir.7NG078300, Pavir.7NG078400, Pavir.7NG078800, Pavir.7NG078900, Pavir.7NG080000, Pavir.7NG080700, Pavir.7NG081300, Pavir.7NG082000, Pavir.7NG084300, Pavir.7NG085700, Pavir.7NG086000, Pavir.7NG086400, Pavir.7NG088100, Pavir.7NG088200,
Pavir.7NG088900, Pavir.7NG089000, Pavir.7NG089500, Pavir.7NG089800, Pavir.7NG090200, Pavir.7NG090800, Pavir.7NG090900, Pavir.7NG091200, Pavir.7NG091900, Pavir.7NG092200, Pavir.7NG093000, Pavir.7NG093300, Pavir.7NG094300, Pavir.7NG095000, Pavir.7NG095300, Pavir.7NG095900, Pavir.7NG097000, Pavir.7NG097400, Pavir.7NG098000, Pavir.7NG098100, Pavir.7NG098500, Pavir.7NG101000, Pavir.7NG101700, Pavir.7NG102400, Pavir.7NG102500,
Pavir.7NG102700, Pavir.7NG102800, Pavir.7NG103200, Pavir.7NG103400, Pavir.7NG104000, Pavir.7NG104300, Pavir.7NG106900, Pavir.7NG107100, Pavir.7NG107300, Pavir.7NG108100, Pavir.7NG108200, Pavir.7NG108700, Pavir.7NG110000, Pavir.7NG110100, Pavir.7NG111100, Pavir.7NG111600, Pavir.7NG113500, Pavir.7NG113600, Pavir.7NG114200, Pavir.7NG114500, Pavir.7NG115200, Pavir.7NG115900, Pavir.7NG116800, Pavir.7NG117200, Pavir.7NG117300,
Pavir.7NG119900, Pavir.7NG120400, Pavir.7NG120500, Pavir.7NG120900, Pavir.7NG121000, Pavir.7NG121400, Pavir.7NG122200, Pavir.7NG122700, Pavir.7NG124400, Pavir.7NG124800, Pavir.7NG125400, Pavir.7NG125500, Pavir.7NG126200, Pavir.7NG126300, Pavir.7NG126400, Pavir.7NG127300, Pavir.7NG127700, Pavir.7NG128300, Pavir.7NG129700, Pavir.7NG130200, Pavir.7NG130900, Pavir.7NG132200, Pavir.7NG132300, Pavir.7NG132500, Pavir.7NG132800,
Pavir.7NG133000, Pavir.7NG134000, Pavir.7NG134400, Pavir.7NG136400, Pavir.7NG136800, Pavir.7NG137300, Pavir.7NG137600, Pavir.7NG138100, Pavir.7NG138400, Pavir.7NG138500, Pavir.7NG138700, Pavir.7NG139400, Pavir.7NG140600, Pavir.7NG140700, Pavir.7NG141000, Pavir.7NG141100, Pavir.7NG142200, Pavir.7NG142300, Pavir.7NG142400, Pavir.7NG143200, Pavir.7NG143600, Pavir.7NG144800, Pavir.7NG145000, Pavir.7NG146000, Pavir.7NG146300,
Pavir.7NG146500, Pavir.7NG146600, Pavir.7NG147400, Pavir.7NG147500, Pavir.7NG148200, Pavir.7NG148400, Pavir.7NG148500, Pavir.7NG148600, Pavir.7NG148900, Pavir.7NG150100, Pavir.7NG150200, Pavir.7NG150300, Pavir.7NG151100, Pavir.7NG151900, Pavir.7NG152300, Pavir.7NG153000, Pavir.7NG153600, Pavir.7NG154700, Pavir.7NG154800, Pavir.7NG156500, Pavir.7NG157300, Pavir.7NG157700, Pavir.7NG157800, Pavir.7NG157900, Pavir.7NG158000,
Pavir.7NG158400, Pavir.7NG159000, Pavir.7NG159600, Pavir.7NG161500, Pavir.7NG162600, Pavir.7NG162800, Pavir.7NG163300, Pavir.7NG163600, Pavir.7NG163800, Pavir.7NG164300, Pavir.7NG164600, Pavir.7NG164900, Pavir.7NG165700, Pavir.7NG165800, Pavir.7NG165900, Pavir.7NG166600, Pavir.7NG167100, Pavir.7NG167600, Pavir.7NG168000, Pavir.7NG168500, Pavir.7NG169300, Pavir.7NG170000, Pavir.7NG170500, Pavir.7NG170600, Pavir.7NG171000,
Pavir.7NG171600, Pavir.7NG171900, Pavir.7NG172300, Pavir.7NG173000, Pavir.7NG173900, Pavir.7NG174400, Pavir.7NG174800, Pavir.7NG174900, Pavir.7NG175500, Pavir.7NG175700, Pavir.7NG175800, Pavir.7NG175900, Pavir.7NG177500, Pavir.7NG178000, Pavir.7NG178100, Pavir.7NG180200, Pavir.7NG183000, Pavir.7NG183100, Pavir.7NG183400, Pavir.7NG184500, Pavir.7NG184900, Pavir.7NG185000, Pavir.7NG186700, Pavir.7NG187000, Pavir.7NG187100,
Pavir.7NG187300, Pavir.7NG187500, Pavir.7NG188200, Pavir.7NG188500, Pavir.7NG188600, Pavir.7NG188700, Pavir.7NG189100, Pavir.7NG189600, Pavir.7NG191500, Pavir.7NG192400, Pavir.7NG192500, Pavir.7NG192600, Pavir.7NG192700, Pavir.7NG193100, Pavir.7NG194300, Pavir.7NG194400, Pavir.7NG194900, Pavir.7NG195100, Pavir.7NG196200, Pavir.7NG196700, Pavir.7NG197400, Pavir.7NG198500, Pavir.7NG198900, Pavir.7NG199300, Pavir.7NG200000,
Pavir.7NG200600, Pavir.7NG202800, Pavir.7NG203400, Pavir.7NG204900, Pavir.7NG206000, Pavir.7NG208400, Pavir.7NG209300, Pavir.7NG209600, Pavir.7NG211400, Pavir.7NG211800, Pavir.7NG213600, Pavir.7NG215200, Pavir.7NG215900, Pavir.7NG216600, Pavir.7NG216900, Pavir.7NG217700, Pavir.7NG218500, Pavir.7NG218800, Pavir.7NG219800, Pavir.7NG219900, Pavir.7NG220100, Pavir.7NG220300, Pavir.7NG222200, Pavir.7NG222700, Pavir.7NG222800,
Pavir.7NG223200, Pavir.7NG223300, Pavir.7NG223400, Pavir.7NG223700, Pavir.7NG224000, Pavir.7NG224200, Pavir.7NG224700, Pavir.7NG224900, Pavir.7NG226000, Pavir.7NG226600, Pavir.7NG227600, Pavir.7NG227800, Pavir.7NG227900, Pavir.7NG229000, Pavir.7NG229100, Pavir.7NG230000, Pavir.7NG230700, Pavir.7NG230800, Pavir.7NG231400, Pavir.7NG231500, Pavir.7NG231900, Pavir.7NG232000, Pavir.7NG233200, Pavir.7NG233400, Pavir.7NG234000,
Pavir.7NG236000, Pavir.7NG236300, Pavir.7NG237100, Pavir.7NG237200, Pavir.7NG237300, Pavir.7NG237800, Pavir.7NG237900, Pavir.7NG238100, Pavir.7NG238300, Pavir.7NG240000, Pavir.7NG240200, Pavir.7NG240700, Pavir.7NG244100, Pavir.7NG244700, Pavir.7NG244800, Pavir.7NG245400, Pavir.7NG246300, Pavir.7NG246700, Pavir.7NG247200, Pavir.7NG247300, Pavir.7NG247500, Pavir.7NG247700, Pavir.7NG247900, Pavir.7NG248500, Pavir.7NG249100,
Pavir.7NG249600, Pavir.7NG250100, Pavir.7NG250500, Pavir.7NG251000, Pavir.7NG251300, Pavir.7NG251600, Pavir.7NG251700, Pavir.7NG251800, Pavir.7NG251900, Pavir.7NG253700, Pavir.7NG254400, Pavir.7NG254600, Pavir.7NG255800, Pavir.7NG256100, Pavir.7NG256200, Pavir.7NG256300, Pavir.7NG256600, Pavir.7NG256800, Pavir.7NG257100, Pavir.7NG257500, Pavir.7NG257600, Pavir.7NG258000, Pavir.7NG258200, Pavir.7NG259500, Pavir.7NG260100,
Pavir.7NG260700, Pavir.7NG260900, Pavir.7NG261000, Pavir.7NG261200, Pavir.7NG261300, Pavir.7NG261800, Pavir.7NG262000, Pavir.7NG263400, Pavir.7NG264600, Pavir.7NG264800, Pavir.7NG266100, Pavir.7NG266800, Pavir.7NG266900, Pavir.7NG267100, Pavir.7NG267600, Pavir.7NG267700, Pavir.7NG268000, Pavir.7NG268300, Pavir.7NG269000, Pavir.7NG269200, Pavir.7NG269300, Pavir.7NG270000, Pavir.7NG271700, Pavir.7NG272000, Pavir.7NG272300,
Pavir.7NG272400, Pavir.7NG272800, Pavir.7NG273300, Pavir.7NG273700, Pavir.7NG276100, Pavir.7NG276200, Pavir.7NG276500, Pavir.7NG277100, Pavir.7NG277700, Pavir.7NG278200, Pavir.7NG278600, Pavir.7NG279000, Pavir.7NG280200, Pavir.7NG280400, Pavir.7NG280500, Pavir.7NG280700, Pavir.7NG281100, Pavir.7NG281400, Pavir.7NG282200, Pavir.7NG283400, Pavir.7NG284600, Pavir.7NG285600, Pavir.7NG287300, Pavir.7NG287500, Pavir.7NG287700,
Pavir.7NG288000, Pavir.7NG288800, Pavir.7NG289100, Pavir.7NG290000, Pavir.7NG290200, Pavir.7NG290300, Pavir.7NG291000, Pavir.7NG291500, Pavir.7NG291900, Pavir.7NG294000, Pavir.7NG294900, Pavir.7NG295400, Pavir.7NG297400, Pavir.7NG298800, Pavir.7NG299100, Pavir.7NG299200, Pavir.7NG299800, Pavir.7NG299900, Pavir.7NG300800, Pavir.7NG301500, Pavir.7NG302200, Pavir.7NG303100, Pavir.7NG303400, Pavir.7NG303800, Pavir.7NG304400,
Pavir.7NG305500, Pavir.7NG305900, Pavir.7NG306800, Pavir.7NG307000, Pavir.7NG307200, Pavir.7NG307900, Pavir.7NG308700, Pavir.7NG308800, Pavir.7NG308900, Pavir.7NG309000, Pavir.7NG310200, Pavir.7NG310300, Pavir.7NG310400, Pavir.7NG311300, Pavir.7NG312600, Pavir.7NG312700, Pavir.7NG313000, Pavir.7NG313500, Pavir.7NG315600, Pavir.7NG315700, Pavir.7NG315800, Pavir.7NG315900, Pavir.7NG316600, Pavir.7NG316800, Pavir.7NG317000,
Pavir.7NG317100, Pavir.7NG318500, Pavir.7NG318600, Pavir.7NG318900, Pavir.7NG320500, Pavir.7NG321500, Pavir.7NG321700, Pavir.7NG321800, Pavir.7NG322600, Pavir.7NG322700, Pavir.7NG323700, Pavir.7NG324300, Pavir.7NG325600, Pavir.7NG325700, Pavir.7NG326200, Pavir.7NG326400, Pavir.7NG326600, Pavir.7NG327100, Pavir.7NG328100, Pavir.7NG328200, Pavir.7NG328700, Pavir.7NG329000, Pavir.7NG329100, Pavir.7NG330100, Pavir.7NG330600,
Pavir.7NG332000, Pavir.7NG332300, Pavir.7NG333100, Pavir.7NG333300, Pavir.7NG333400, Pavir.7NG333800, Pavir.7NG334000, Pavir.7NG334200, Pavir.7NG334500, Pavir.7NG335200, Pavir.7NG335300, Pavir.7NG336700, Pavir.7NG336800, Pavir.7NG336900, Pavir.7NG337500, Pavir.7NG337900, Pavir.7NG338400, Pavir.7NG338600, Pavir.7NG339100, Pavir.7NG339300, Pavir.7NG340500, Pavir.7NG340600, Pavir.7NG342700, Pavir.7NG342900, Pavir.7NG343300,
Pavir.7NG343700, Pavir.7NG343800, Pavir.7NG344200, Pavir.7NG344400, Pavir.7NG345700, Pavir.7NG345800, Pavir.7NG346000, Pavir.7NG346100, Pavir.7NG346700, Pavir.7NG347500, Pavir.7NG347600, Pavir.7NG348500, Pavir.7NG348900, Pavir.7NG349200, Pavir.7NG350100, Pavir.7NG351000, Pavir.7NG351100, Pavir.7NG351600, Pavir.7NG351800, Pavir.7NG352400, Pavir.7NG352600, Pavir.7NG353400, Pavir.7NG353500, Pavir.7NG353600, Pavir.7NG355200,
Pavir.7NG355500, Pavir.7NG356200, Pavir.7NG356700, Pavir.7NG356800, Pavir.7NG357000, Pavir.7NG357900, Pavir.7NG358800, Pavir.7NG359200, Pavir.7NG362000, Pavir.7NG362100, Pavir.7NG362500, Pavir.7NG363100, Pavir.7NG363300, Pavir.7NG363400, Pavir.7NG363800, Pavir.7NG364200, Pavir.7NG364900, Pavir.7NG365400, Pavir.7NG366200, Pavir.7NG366300, Pavir.7NG366400, Pavir.7NG367400, Pavir.7NG367900, Pavir.7NG368000, Pavir.7NG368800,
Pavir.7NG369000, Pavir.7NG369600, Pavir.7NG369900, Pavir.7NG370100, Pavir.7NG370900, Pavir.7NG371900, Pavir.7NG373000, Pavir.7NG373100, Pavir.7NG373200, Pavir.7NG373500, Pavir.7NG373700, Pavir.7NG374100, Pavir.7NG374900, Pavir.7NG376400, Pavir.7NG376600, Pavir.7NG377500, Pavir.7NG378300, Pavir.7NG379100, Pavir.7NG379200, Pavir.7NG379400, Pavir.7NG380000, Pavir.7NG380100, Pavir.7NG380800, Pavir.7NG381700, Pavir.7NG381800,
Pavir.7NG382300, Pavir.7NG382500, Pavir.7NG383500, Pavir.7NG383600, Pavir.7NG383700, Pavir.7NG383800, Pavir.7NG383900, Pavir.7NG384700, Pavir.7NG385300, Pavir.7NG386400, Pavir.7NG387500, Pavir.7NG388000, Pavir.7NG388500, Pavir.7NG388900, Pavir.7NG389100, Pavir.7NG389400, Pavir.7NG389700, Pavir.7NG390000, Pavir.7NG390400, Pavir.7NG391300, Pavir.7NG391500, Pavir.7NG392700, Pavir.7NG392900, Pavir.7NG393800, Pavir.7NG395400,
Pavir.7NG396200, Pavir.7NG397000, Pavir.7NG397600, Pavir.7NG397800, Pavir.7NG399200, Pavir.7NG399800, Pavir.7NG401300, Pavir.7NG401400, Pavir.7NG403800, Pavir.7NG405100, Pavir.7NG405300, Pavir.7NG405500, Pavir.7NG406400, Pavir.7NG406700, Pavir.7NG406900, Pavir.7NG407200, Pavir.7NG407900, Pavir.7NG408600, Pavir.7NG408800, Pavir.7NG409300, Pavir.7NG409500, Pavir.7NG410000, Pavir.7NG410100, Pavir.7NG410200, Pavir.7NG410600,
Pavir.7NG410700, Pavir.7NG411000, Pavir.7NG412200, Pavir.7NG412500, Pavir.7NG413100, Pavir.7NG414400, Pavir.7NG414800, Pavir.7NG414900, Pavir.7NG415300, Pavir.7NG415700, Pavir.7NG415900, Pavir.7NG416000, Pavir.7NG416700, Pavir.7NG416900, Pavir.7NG417000, Pavir.7NG417200, Pavir.7NG417300, Pavir.7NG417500, Pavir.7NG417700, Pavir.7NG418000, Pavir.7NG418100, Pavir.7NG418500, Pavir.7NG418600, Pavir.7NG419900, Pavir.7NG420400,
Pavir.7NG421200, Pavir.7NG421400, Pavir.7NG421500, Pavir.7NG421700, Pavir.7NG422000, Pavir.7NG422100, Pavir.7NG423300, Pavir.7NG424300, Pavir.7NG424400, Pavir.7NG425900, Pavir.7NG426100, Pavir.7NG426400, Pavir.7NG426900, Pavir.7NG427500, Pavir.7NG429000, Pavir.7NG429700, Pavir.7NG430600, Pavir.7NG430700, Pavir.7NG431700, Pavir.7NG431800, Pavir.7NG431900, Pavir.7NG432500, Pavir.7NG434200, Pavir.7NG434300, Pavir.7NG434400,
Pavir.7NG435200, Pavir.7NG435600, Pavir.7NG435700, Pavir.7NG436700, Pavir.7NG437500, Pavir.7NG437800, Pavir.7NG438200, Pavir.7NG438300, Pavir.7NG438400, Pavir.7NG438600, Pavir.7NG439000, Pavir.7NG439200, Pavir.7NG439400, Pavir.7NG440400, Pavir.7NG440500, Pavir.7NG441700, Pavir.7NG441800, Pavir.7NG442800, Pavir.7NG443100, Pavir.7NG444000, Pavir.7NG444100, Pavir.7NG444400, Pavir.7NG445300, Pavir.7NG445800, Pavir.7NG446500,
Pavir.7NG446600, Pavir.7NG447400, Pavir.7NG447600, Pavir.7NG447900, Pavir.7NG448100, Pavir.7NG448700, Pavir.7NG449100, Pavir.7NG449300, Pavir.8KG000200, Pavir.8KG001100, Pavir.8KG001300, Pavir.8KG001400, Pavir.8KG002100, Pavir.8KG002400, Pavir.8KG002800, Pavir.8KG003000, Pavir.8KG003100, Pavir.8KG003200, Pavir.8KG003500, Pavir.8KG003800, Pavir.8KG004100, Pavir.8KG004200, Pavir.8KG004300, Pavir.8KG004800, Pavir.8KG005200,
Pavir.8KG005900, Pavir.8KG006000, Pavir.8KG006500, Pavir.8KG006700, Pavir.8KG006800, Pavir.8KG007000, Pavir.8KG008200, Pavir.8KG008500, Pavir.8KG008800, Pavir.8KG009900, Pavir.8KG010000, Pavir.8KG010100, Pavir.8KG010400, Pavir.8KG012400, Pavir.8KG012600, Pavir.8KG014100, Pavir.8KG014600, Pavir.8KG015300, Pavir.8KG015700, Pavir.8KG016200, Pavir.8KG016500, Pavir.8KG016600, Pavir.8KG016800, Pavir.8KG017700, Pavir.8KG017800,
Pavir.8KG018600, Pavir.8KG018700, Pavir.8KG020800, Pavir.8KG021200, Pavir.8KG021600, Pavir.8KG021700, Pavir.8KG021800, Pavir.8KG022000, Pavir.8KG023000, Pavir.8KG023100, Pavir.8KG023300, Pavir.8KG024300, Pavir.8KG024900, Pavir.8KG027000, Pavir.8KG027400, Pavir.8KG027600, Pavir.8KG027900, Pavir.8KG028000, Pavir.8KG028500, Pavir.8KG028700, Pavir.8KG028900, Pavir.8KG029900, Pavir.8KG031300, Pavir.8KG031500, Pavir.8KG031700,
Pavir.8KG031900, Pavir.8KG033000, Pavir.8KG033200, Pavir.8KG033300, Pavir.8KG033500, Pavir.8KG034100, Pavir.8KG034500, Pavir.8KG035400, Pavir.8KG035500, Pavir.8KG035700, Pavir.8KG036100, Pavir.8KG036500, Pavir.8KG036600, Pavir.8KG039000, Pavir.8KG039500, Pavir.8KG040500, Pavir.8KG042400, Pavir.8KG043300, Pavir.8KG043600, Pavir.8KG045000, Pavir.8KG045100, Pavir.8KG045600, Pavir.8KG046200, Pavir.8KG047000, Pavir.8KG048000,
Pavir.8KG048200, Pavir.8KG048300, Pavir.8KG048500, Pavir.8KG049600, Pavir.8KG049700, Pavir.8KG050300, Pavir.8KG050600, Pavir.8KG051000, Pavir.8KG051700, Pavir.8KG051800, Pavir.8KG052800, Pavir.8KG053300, Pavir.8KG053400, Pavir.8KG053800, Pavir.8KG054000, Pavir.8KG054200, Pavir.8KG054300, Pavir.8KG054600, Pavir.8KG054800, Pavir.8KG055000, Pavir.8KG055300, Pavir.8KG055800, Pavir.8KG055900, Pavir.8KG057000, Pavir.8KG057400,
Pavir.8KG058800, Pavir.8KG059000, Pavir.8KG059200, Pavir.8KG059400, Pavir.8KG060100, Pavir.8KG061300, Pavir.8KG061500, Pavir.8KG061600, Pavir.8KG062000, Pavir.8KG062100, Pavir.8KG062600, Pavir.8KG063700, Pavir.8KG064100, Pavir.8KG064400, Pavir.8KG064500, Pavir.8KG064600, Pavir.8KG065600, Pavir.8KG066800, Pavir.8KG066900, Pavir.8KG067200, Pavir.8KG067400, Pavir.8KG069100, Pavir.8KG070100, Pavir.8KG070400, Pavir.8KG072100,
Pavir.8KG072800, Pavir.8KG073500, Pavir.8KG074400, Pavir.8KG074500, Pavir.8KG074600, Pavir.8KG075200, Pavir.8KG075400, Pavir.8KG076300, Pavir.8KG077300, Pavir.8KG077400, Pavir.8KG077700, Pavir.8KG077900, Pavir.8KG078100, Pavir.8KG078200, Pavir.8KG078400, Pavir.8KG079300, Pavir.8KG079500, Pavir.8KG082200, Pavir.8KG082400, Pavir.8KG082500, Pavir.8KG082600, Pavir.8KG082700, Pavir.8KG082800, Pavir.8KG083700, Pavir.8KG084000,
Pavir.8KG084300, Pavir.8KG084600, Pavir.8KG085100, Pavir.8KG085900, Pavir.8KG086000, Pavir.8KG088700, Pavir.8KG090600, Pavir.8KG091000, Pavir.8KG092700, Pavir.8KG093700, Pavir.8KG094200, Pavir.8KG095000, Pavir.8KG095100, Pavir.8KG095500, Pavir.8KG096000, Pavir.8KG097800, Pavir.8KG099100, Pavir.8KG099400, Pavir.8KG099700, Pavir.8KG100500, Pavir.8KG101100, Pavir.8KG101300, Pavir.8KG102300, Pavir.8KG102600, Pavir.8KG103500,
Pavir.8KG104500, Pavir.8KG105000, Pavir.8KG105400, Pavir.8KG106000, Pavir.8KG106300, Pavir.8KG107200, Pavir.8KG107900, Pavir.8KG108100, Pavir.8KG109300, Pavir.8KG110300, Pavir.8KG111300, Pavir.8KG111500, Pavir.8KG112400, Pavir.8KG112700, Pavir.8KG113900, Pavir.8KG116600, Pavir.8KG116800, Pavir.8KG117500, Pavir.8KG117700, Pavir.8KG118200, Pavir.8KG118300, Pavir.8KG118500, Pavir.8KG118900, Pavir.8KG119200, Pavir.8KG119700,
Pavir.8KG121100, Pavir.8KG121200, Pavir.8KG121700, Pavir.8KG121900, Pavir.8KG122000, Pavir.8KG122200, Pavir.8KG122800, Pavir.8KG123700, Pavir.8KG124800, Pavir.8KG125500, Pavir.8KG125800, Pavir.8KG126800, Pavir.8KG127000, Pavir.8KG127700, Pavir.8KG127900, Pavir.8KG128900, Pavir.8KG130200, Pavir.8KG130300, Pavir.8KG130400, Pavir.8KG131100, Pavir.8KG133100, Pavir.8KG133900, Pavir.8KG136400, Pavir.8KG137500, Pavir.8KG138600,
Pavir.8KG138700, Pavir.8KG139000, Pavir.8KG139100, Pavir.8KG139200, Pavir.8KG139300, Pavir.8KG140300, Pavir.8KG140600, Pavir.8KG141100, Pavir.8KG141400, Pavir.8KG141800, Pavir.8KG142700, Pavir.8KG142800, Pavir.8KG143200, Pavir.8KG144600, Pavir.8KG144900, Pavir.8KG145200, Pavir.8KG145400, Pavir.8KG145500, Pavir.8KG146100, Pavir.8KG146500, Pavir.8KG146900, Pavir.8KG147500, Pavir.8KG147600, Pavir.8KG147700, Pavir.8KG148700,
Pavir.8KG149500, Pavir.8KG149700, Pavir.8KG150000, Pavir.8KG150500, Pavir.8KG151500, Pavir.8KG151900, Pavir.8KG153600, Pavir.8KG153800, Pavir.8KG154000, Pavir.8KG154100, Pavir.8KG154400, Pavir.8KG155400, Pavir.8KG155900, Pavir.8KG156600, Pavir.8KG156700, Pavir.8KG156800, Pavir.8KG156900, Pavir.8KG157400, Pavir.8KG157600, Pavir.8KG157800, Pavir.8KG158100, Pavir.8KG158400, Pavir.8KG160400, Pavir.8KG161600, Pavir.8KG161900,
Pavir.8KG162300, Pavir.8KG163100, Pavir.8KG164100, Pavir.8KG164300, Pavir.8KG165400, Pavir.8KG165600, Pavir.8KG166100, Pavir.8KG167800, Pavir.8KG169100, Pavir.8KG169400, Pavir.8KG169800, Pavir.8KG170500, Pavir.8KG170700, Pavir.8KG171800, Pavir.8KG172500, Pavir.8KG172600, Pavir.8KG173400, Pavir.8KG174200, Pavir.8KG175100, Pavir.8KG175900, Pavir.8KG177400, Pavir.8KG177900, Pavir.8KG178600, Pavir.8KG178700, Pavir.8KG178800,
Pavir.8KG178900, Pavir.8KG179300, Pavir.8KG179400, Pavir.8KG180000, Pavir.8KG180500, Pavir.8KG181200, Pavir.8KG181400, Pavir.8KG182300, Pavir.8KG183700, Pavir.8KG183800, Pavir.8KG184500, Pavir.8KG184800, Pavir.8KG185600, Pavir.8KG185900, Pavir.8KG186400, Pavir.8KG186800, Pavir.8KG188500, Pavir.8KG189100, Pavir.8KG190400, Pavir.8KG190600, Pavir.8KG191900, Pavir.8KG192000, Pavir.8KG192400, Pavir.8KG193200, Pavir.8KG193800,
Pavir.8KG194000, Pavir.8KG194100, Pavir.8KG194300, Pavir.8KG194700, Pavir.8KG195500, Pavir.8KG197600, Pavir.8KG197900, Pavir.8KG198000, Pavir.8KG200100, Pavir.8KG200400, Pavir.8KG200500, Pavir.8KG200600, Pavir.8KG203200, Pavir.8KG203500, Pavir.8KG203800, Pavir.8KG205000, Pavir.8KG205900, Pavir.8KG207100, Pavir.8KG209400, Pavir.8KG209800, Pavir.8KG210800, Pavir.8KG212100, Pavir.8KG213500, Pavir.8KG214400, Pavir.8KG214600,
Pavir.8KG215200, Pavir.8KG215800, Pavir.8KG216500, Pavir.8KG216800, Pavir.8KG217200, Pavir.8KG217800, Pavir.8KG218500, Pavir.8KG218900, Pavir.8KG221900, Pavir.8KG222200, Pavir.8KG222600, Pavir.8KG223800, Pavir.8KG223900, Pavir.8KG224800, Pavir.8KG224900, Pavir.8KG225800, Pavir.8KG226200, Pavir.8KG228900, Pavir.8KG229400, Pavir.8KG230000, Pavir.8KG231600, Pavir.8KG231900, Pavir.8KG232000, Pavir.8KG232100, Pavir.8KG232600,
Pavir.8KG233400, Pavir.8KG234500, Pavir.8KG235700, Pavir.8KG236600, Pavir.8KG237300, Pavir.8KG238000, Pavir.8KG238100, Pavir.8KG239600, Pavir.8KG239700, Pavir.8KG240400, Pavir.8KG241200, Pavir.8KG241300, Pavir.8KG243200, Pavir.8KG245500, Pavir.8KG247800, Pavir.8KG248400, Pavir.8KG248700, Pavir.8KG249200, Pavir.8KG249300, Pavir.8KG250100, Pavir.8KG250400, Pavir.8KG251900, Pavir.8KG252100, Pavir.8KG252200, Pavir.8KG252700,
Pavir.8KG253600, Pavir.8KG254400, Pavir.8KG254600, Pavir.8KG257700, Pavir.8KG257800, Pavir.8KG258100, Pavir.8KG258400, Pavir.8KG258700, Pavir.8KG259800, Pavir.8KG259900, Pavir.8KG260200, Pavir.8KG260700, Pavir.8KG262600, Pavir.8KG263100, Pavir.8KG263200, Pavir.8KG264100, Pavir.8KG264800, Pavir.8KG264900, Pavir.8KG266400, Pavir.8KG266700, Pavir.8KG267500, Pavir.8KG268100, Pavir.8KG268600, Pavir.8KG269000, Pavir.8KG270600,
Pavir.8KG270700, Pavir.8KG271300, Pavir.8KG271500, Pavir.8KG273000, Pavir.8KG273400, Pavir.8KG273800, Pavir.8KG274000, Pavir.8KG274500, Pavir.8KG275300, Pavir.8KG275400, Pavir.8KG276200, Pavir.8KG277200, Pavir.8KG277800, Pavir.8KG278200, Pavir.8KG278800, Pavir.8KG278900, Pavir.8KG279400, Pavir.8KG279700, Pavir.8KG280000, Pavir.8KG280100, Pavir.8KG280700, Pavir.8KG283500, Pavir.8KG284300, Pavir.8KG284500, Pavir.8KG285000,
Pavir.8KG285200, Pavir.8KG285400, Pavir.8KG285900, Pavir.8KG286300, Pavir.8KG286600, Pavir.8KG286700, Pavir.8KG288000, Pavir.8KG289800, Pavir.8KG290400, Pavir.8KG291800, Pavir.8KG292100, Pavir.8KG293000, Pavir.8KG293100, Pavir.8KG293500, Pavir.8KG293700, Pavir.8KG294300, Pavir.8KG294600, Pavir.8KG294800, Pavir.8KG295000, Pavir.8KG295800, Pavir.8KG296200, Pavir.8KG296500, Pavir.8KG297500, Pavir.8KG298800, Pavir.8KG299100,
Pavir.8KG299400, Pavir.8KG299500, Pavir.8KG300100, Pavir.8KG300200, Pavir.8KG300300, Pavir.8KG300400, Pavir.8KG300600, Pavir.8KG302100, Pavir.8KG302300, Pavir.8KG302400, Pavir.8KG302800, Pavir.8KG302900, Pavir.8KG303600, Pavir.8KG303800, Pavir.8KG304100, Pavir.8KG304500, Pavir.8KG304800, Pavir.8KG306600, Pavir.8KG308100, Pavir.8KG308200, Pavir.8KG308300, Pavir.8KG309000, Pavir.8KG309700, Pavir.8KG309900, Pavir.8KG310200,
Pavir.8KG310500, Pavir.8KG310700, Pavir.8KG311100, Pavir.8KG311500, Pavir.8KG311600, Pavir.8KG311800, Pavir.8KG311900, Pavir.8KG312000, Pavir.8KG312300, Pavir.8KG313600, Pavir.8KG314900, Pavir.8KG315300, Pavir.8KG315400, Pavir.8KG315500, Pavir.8KG316900, Pavir.8KG318200, Pavir.8KG319100, Pavir.8KG319300, Pavir.8KG319700, Pavir.8KG319800, Pavir.8KG320000, Pavir.8KG320100, Pavir.8KG320200, Pavir.8KG320400, Pavir.8KG320600,
Pavir.8KG321000, Pavir.8KG321400, Pavir.8KG321500, Pavir.8KG322300, Pavir.8KG322600, Pavir.8KG323100, Pavir.8KG324500, Pavir.8KG325200, Pavir.8KG325300, Pavir.8KG326300, Pavir.8KG326400, Pavir.8KG326900, Pavir.8KG327900, Pavir.8KG328400, Pavir.8KG328500, Pavir.8KG328700, Pavir.8KG329900, Pavir.8KG330100, Pavir.8KG330400, Pavir.8KG330500, Pavir.8KG331000, Pavir.8KG331200, Pavir.8KG331300, Pavir.8KG332000, Pavir.8KG332300,
Pavir.8KG332500, Pavir.8KG332600, Pavir.8KG332800, Pavir.8KG334700, Pavir.8KG336000, Pavir.8KG336100, Pavir.8KG337100, Pavir.8KG339500, Pavir.8KG341700, Pavir.8KG343800, Pavir.8KG344600, Pavir.8KG345800, Pavir.8KG346900, Pavir.8KG347600, Pavir.8KG347700, Pavir.8KG347900, Pavir.8KG348600, Pavir.8KG349300, Pavir.8KG350600, Pavir.8KG350700, Pavir.8KG350900, Pavir.8KG351400, Pavir.8KG351800, Pavir.8KG352400, Pavir.8KG354100,
Pavir.8KG354200, Pavir.8KG354300, Pavir.8KG357200, Pavir.8KG358000, Pavir.8KG358900, Pavir.8KG359700, Pavir.8KG359900, Pavir.8KG360600, Pavir.8KG362400, Pavir.8KG362500, Pavir.8KG362700, Pavir.8KG363000, Pavir.8KG363200, Pavir.8KG364100, Pavir.8KG364400, Pavir.8KG364600, Pavir.8KG364800, Pavir.8KG366400, Pavir.8KG367300, Pavir.8KG367600, Pavir.8KG367700, Pavir.8KG368400, Pavir.8KG370900, Pavir.8KG371000, Pavir.8KG371100,
Pavir.8KG371500, Pavir.8KG372200, Pavir.8KG372300, Pavir.8KG373200, Pavir.8KG374100, Pavir.8KG374700, Pavir.8KG374900, Pavir.8KG375100, Pavir.8KG377600, Pavir.8KG379400, Pavir.8KG379900, Pavir.8KG380000, Pavir.8KG380100, Pavir.8KG380900, Pavir.8KG383700, Pavir.8KG384800, Pavir.8KG384900, Pavir.8KG385200, Pavir.8KG385700, Pavir.8KG385800, Pavir.8KG386000, Pavir.8KG386400, Pavir.8KG386600, Pavir.8KG386800, Pavir.8KG386900,
Pavir.8KG387200, Pavir.8KG390000, Pavir.8KG390400, Pavir.8KG390800, Pavir.8KG390900, Pavir.8KG391700, Pavir.8KG392300, Pavir.8KG392700, Pavir.8KG393000, Pavir.8KG393300, Pavir.8KG394100, Pavir.8KG394600, Pavir.8KG395100, Pavir.8KG395200, Pavir.8KG395900, Pavir.8KG396000, Pavir.8KG396300, Pavir.8KG396600, Pavir.8KG396700, Pavir.8KG397100, Pavir.8KG397400, Pavir.8KG397700, Pavir.8KG397800, Pavir.8KG398000, Pavir.8KG399000
